S-adenosyl-L-methionine biosynthesis in Notoacmeibacter marinus

Class: Amino-acid biosynthesis. Proteins placed by automatic annotation (unreviewed entries).

Other members. Genes: B7H23_02500 (A0A231V0Y8)
